Organism: Punica granatum
Source: MapMan bin assignment (PLAZA 5.0)

Galactose oxidase (2):
PGR031G1940 PGR083G1503

O-acetyltransferase (3):
PGR004G2715, PGR119G1674, PGR142G2405

Beta-galactosidase (15):
PGR031G3570, PGR042G1282, PGR042G2426, PGR044G1883, PGR083G2116, PGR102G1131, PGR102G2012, PGR102G2356, PGR102G3122, PGR119G0464, PGR119G1179, PGR142G0800, PGR142G2924, PGR142G3771, PGR142G4311

Alpha-L-arabinofuranosidase activities (11):
PGR004G2083, PGR031G3497, PGR042G1250, PGR042G1288, PGR042G2425, PGR042G3034, PGR044G2630, PGR102G1879, PGR119G2370, PGR120G0012, PGR142G2746

Glycosyltransferase (3):
PGR083G1364 PGR004G2336 PGR042G3929

MapMan bin: Cell wall organisation > pectin > rhamnogalacturonan I > modification and degradation
Identifier: 21.3.2.2
Parent bin: Cell wall organisation > pectin > rhamnogalacturonan I
Child terms with annotated genes: Cell wall organisation > pectin > rhamnogalacturonan I > modification and degradation > rhamnogalacturonan-I galactose oxidase (RUBY) (2); Cell wall organisation > pectin > rhamnogalacturonan I > modification and degradation > rhamnogalacturonan-I O-acetyltransferase (TBL) (3); Cell wall organisation > pectin > rhamnogalacturonan I > modification and degradation > beta-galactosidase (BGAL) (15); Cell wall organisation > pectin > rhamnogalacturonan I > modification and degradation > alpha-L-arabinofuranosidase activities (11); Cell wall organisation > pectin > rhamnogalacturonan I > modification and degradation > glycosyltransferase (MUCI70) (3)
